Pentose phosphate pathway in Streptomyces taklimakanensis

Class: Carbohydrate degradation. Proteins placed by automatic annotation (unreviewed entries).

Sub-pathway: D-glyceraldehyde 3-phosphate and beta-D-fructose 6-phosphate from D-ribose 5-phosphate and D-xylulose 5-phosphate (non-oxidative stage)
Step 2 of 3: transaldolase (EC 2.2.1.2). Genes: tal (F0L17_05190, A0A6G2B8Y6)
  D-sedoheptulose 7-phosphate + D-glyceraldehyde 3-phosphate = D-erythrose 4-phosphate + beta-D-fructose 6-phosphate [RHEA:17053]

Sub-pathway: D-ribulose 5-phosphate from D-glucose 6-phosphate (oxidative stage)
Step 1 of 3: glucose-6-phosphate dehydrogenase (NADP(+)) (EC 1.1.1.49); glucose-6-phosphate dehydrogenase [NAD(P)(+)] (EC 1.1.1.363). Genes: zwf (F0L17_05195, A0A6G2B8I3)
  D-glucose 6-phosphate + NADP(+) = 6-phospho-D-glucono-1,5-lactone + NADPH + H(+) [RHEA:15841]
Step 2 of 3: 6-phosphogluconolactonase (EC 3.1.1.31). Genes: pgl (F0L17_05205, A0A6G2B8T6)
  6-phospho-D-glucono-1,5-lactone + H2O = 6-phospho-D-gluconate + H(+) [RHEA:12556]
